Mureine biosynthesis in Marvinbryantia formatexigens DSM 14469

Genome GCF_025148285.1 (Clostridia); 11 of 11 orthologous groups present.

- MurA, UDP-N-acetylglucosamine enolpyruvyl transferase (COG0766; EC 2.5.1.7): NQ534_RS08590 (WP_006860625.1, 429 aa), NQ534_RS15640 (WP_006862704.1, 437 aa)
- MurB, UDP-N-acetylmuramate dehydrogenase (COG0812; 1.3.1.98): NQ534_RS15960 (WP_006862776.1, 300 aa)
- MurC, UDP-N-acetylmuramate-alanine ligase (COG0773; EC 6.3.2.8): NQ534_RS13755 (WP_006860075.1, 459 aa)
- MurD, UDP-N-acetylmuramoylalanine-D-glutamate ligase (COG0771; EC 6.3.2.9): NQ534_RS15630 (WP_040783862.1, 455 aa)
- MurE, UDP-N-acetylmuramyl tripeptide synthase (COG0769; EC 6.3.2.13): NQ534_RS05045 (WP_006860767.1, 500 aa), NQ534_RS09750 (WP_006863958.1, 444 aa), NQ534_RS15520 (WP_040783853.1, 487 aa)
- MurF, UDP-N-acetylmuramyl pentapeptide synthase (COG0770; EC 6.3.2.10): NQ534_RS07115 (WP_006863637.1, 455 aa)
- Rfe, UDP-N-acetylmuramyl pentapeptide phosphotransferase/UDP-N-acetylglucosamine-1-phosphate transferase (COG0472; EC 2.7.8.13): NQ534_RS15625 (WP_040783937.1, 320 aa)
- MurG, UDP-N-acetylglucosamine:LPS N-acetylglucosamine transferase (COG0707; EC 2.4.1.227): NQ534_RS09425 (WP_006863084.1, 356 aa), NQ534_RS18875 (WP_006861212.1, 152 aa)
- MurI, Glutamate racemase (COG0796; EC 5.1.1.3): NQ534_RS15695 (WP_006862716.1, 275 aa)
- DdlA, D-alanine-D-alanine ligase (COG1181; EC 6.3.2.4): NQ534_RS07120 (WP_006863636.1, 341 aa)
- Alr, Alanine racemase (COG0787; EC 5.1.1.1): NQ534_RS19415 (WP_006861096.1, 390 aa)
